Organism: Digitaria exilis
Source: MapMan bin assignment (PLAZA 5.0)

Genes assigned to this bin (2):
- Dexi1B01G0007090
- Dexi1A01G0007290

MapMan bin: Vesicle trafficking > endocytic trafficking > Retromer-mediated protein recycling > BLOC-1 regulatory complex > component BLOS2
Identifier: 22.4.2.4.2
Parent bin: Vesicle trafficking > endocytic trafficking > Retromer-mediated protein recycling > BLOC-1 regulatory complex
